Proteasomal Pup-dependent pathway in Streptomyces ficellus

Class: Protein degradation. Proteins placed by automatic annotation (unreviewed entries).

Other members. Genes: pup (EIZ62_27025, A0A6I6FJF9), pafA (EIZ62_27050, A0A6I6FML4), prcA (EIZ62_27035, A0A6I6FQ20), prcB (EIZ62_27030, A0A6I6FUF6)
